Organism: Paracoccus subflavus. Proteins placed by automatic annotation (unreviewed entries).

Sub-pathway: D-ribose 5-phosphate from D-ribulose 5-phosphate (non-oxidative stage)
Step 1 of 1: ribose-5-phosphate isomerase (EC 5.3.1.6). Genes: rpiA (EYE42_05555, A0A4Q9G263)
  aldehydo-D-ribose 5-phosphate = D-ribulose 5-phosphate [RHEA:14657]

Sub-pathway: D-glyceraldehyde 3-phosphate and beta-D-fructose 6-phosphate from D-ribose 5-phosphate and D-xylulose 5-phosphate (non-oxidative stage)
Step 2 of 3: transaldolase (EC 2.2.1.2). Genes: fsa (EYE42_03205, A0A4Q9G9R7)
  D-sedoheptulose 7-phosphate + D-glyceraldehyde 3-phosphate = D-erythrose 4-phosphate + beta-D-fructose 6-phosphate [RHEA:17053]

Sub-pathway: D-ribulose 5-phosphate from D-glucose 6-phosphate (oxidative stage)
Step 1 of 3: glucose-6-phosphate dehydrogenase (NADP(+)) (EC 1.1.1.49); glucose-6-phosphate dehydrogenase [NAD(P)(+)] (EC 1.1.1.363). Genes: zwf (EYE42_00340, A0A4V2JCV6)
  D-glucose 6-phosphate + NADP(+) = 6-phospho-D-glucono-1,5-lactone + NADPH + H(+) [RHEA:15841]
Step 2 of 3: 6-phosphogluconolactonase (EC 3.1.1.31). Genes: pgl (EYE42_00345, A0A4Q9GCH5)
  6-phospho-D-glucono-1,5-lactone + H2O = 6-phospho-D-gluconate + H(+) [RHEA:12556]

Pathway: pentose phosphate pathway (carbohydrate degradation) in Paracoccus subflavus.
